Pentose phosphate pathway in Microbacterium saperdae

Class: Carbohydrate degradation. Proteins placed by automatic annotation (unreviewed entries).

Sub-pathway: D-glyceraldehyde 3-phosphate and beta-D-fructose 6-phosphate from D-ribose 5-phosphate and D-xylulose 5-phosphate (non-oxidative stage)
Step 2 of 3: transaldolase (EC 2.2.1.2). Genes: tal (FB560_1523, A0A543BM72)
  D-sedoheptulose 7-phosphate + D-glyceraldehyde 3-phosphate = D-erythrose 4-phosphate + beta-D-fructose 6-phosphate [RHEA:17053]

Sub-pathway: D-ribulose 5-phosphate from D-glucose 6-phosphate (oxidative stage)
Step 1 of 3: glucose-6-phosphate dehydrogenase (NADP(+)) (EC 1.1.1.49); glucose-6-phosphate dehydrogenase [NAD(P)(+)] (EC 1.1.1.363). Genes: zwf (FB560_1521, A0A543BM43)
  D-glucose 6-phosphate + NADP(+) = 6-phospho-D-glucono-1,5-lactone + NADPH + H(+) [RHEA:15841]
Step 2 of 3: 6-phosphogluconolactonase (EC 3.1.1.31). Genes: pgl (FB560_1519, A0A543BM55)
  6-phospho-D-glucono-1,5-lactone + H2O = 6-phospho-D-gluconate + H(+) [RHEA:12556]
Step 3 of 3: phosphogluconate dehydrogenase (NADP(+)-dependent, decarboxylating) (EC 1.1.1.44). Genes: FB560_0921 (A0A543BKG5)
  6-phospho-D-gluconate + NADP(+) = D-ribulose 5-phosphate + CO2 + NADPH [RHEA:10116]
